One subsystem of EMBL GEMs Natranaerobius thermophilus JW NM WN LF, a genome-scale metabolic model of Natranaerobius thermophilus JW NM WN LF: 3 reactions and 2 genes.
The model file names no subsystems; reactions are grouped by the subsystem or pathway that their identifiers have in BiGG, VMH, KEGG or MetaCyc, so a group may be only a fragment of its pathway.

1. L-alanine dehydrogenase, EC 1.4.1.1
   L-Alanine + H2O + NAD+ => H+ + NADH + Ammonium + Pyruvate  (cytosol)
   Genes: WP_012448112.1

2. Ornithine transacetylase, EC 2.3.1.35
   N2-Acetyl-L-ornithine + L-Glutamate <=> N-Acetyl-L-glutamate + Ornithine  (cytosol)
   Genes: WP_012449172.1

3. Phenylacetate-CoA ligase (indoleacetate)
   ATP + CoA + Indole 3 acetate => AMP + Diphosphate + S-2-(indol-3-yl)acetyl-CoA  (cytosol)

Genes: WP_012448112.1, WP_012449172.1

Subsystem: Amino Acid Metabolism